A KEGG organism pathway
Organism: Rhinopithecus roxellana (golden snub-nosed monkey) (Eukaryotes > Animals > Mammals > Primates)
Projected from a reference pathway through KEGG orthologs, so not all of it need apply to this organism.

## Interactions and regulation (reference wiring, genes placed by orthology)
* NECTIN1 group (NECTIN1, NECTIN2, NECTIN3, NECTIN4) binds NECTIN1 group.
* NECTIN1 group activates PARD3.
* NECTIN1 group acts indirectly on SRC/115895854 [SRC].
* SRC/115895854 [SRC] activates FARP2 by phosphorylation.
* SRC/115895854 [SRC] acts indirectly on RAC1/RAC2/RAC3.
* FARP2 activates CDC42.
* CDC42 activates WASL, WAS and IQGAP1.
* CDC42 acts indirectly on RAC1/RAC2/RAC3.
* WASL activates ACTG1 group (ACTG1, ACTB, 104657250 [ACTB_G1], 104659174 [ACTB_G1], 104672769 [ACTB_G1], 104681871 [ACTB_G1]).
* ACTG1 group binds ACTN1/ACTN4, VCL, TJP1 and CTNNA3/CTNNA2/CTNNA1.
* ACTN1/ACTN4 binds LMO7 and SSX2IP.
* LMO7 binds AFDN.
* AFDN binds NECTIN1 group.
* AFDN activates ACTG1 group.
* SSX2IP binds AFDN.
* CTNNA3/CTNNA2/CTNNA1 binds ACTN1/ACTN4, VCL and CTNNB1.
* VCL binds SORBS1.
* SORBS1 binds AFDN.
* WAS activates ACTG1 group.
* IQGAP1 activates ACTG1 group.
* RAC1/RAC2/RAC3 activates IQGAP1 and the complex of WASF2/WASF1/WASF3 + BAIAP2.
* The complex of WASF2/WASF1/WASF3 + BAIAP2 activates ACTG1 group.
* CTNND1 activates RAC1 group (RAC1, CDC42, RAC2, RAC3).
* RAC1 group inhibits IQGAP1.
* ACP1/104679856 [ACP1] activates CTNNB1 by dephosphorylation.
* PTPRM activates CTNNB1 and CTNND1 by dephosphorylation.
* CDH1 binds CDH1 and CTNNB1.
* CSNK2A1/CSNK2A2/CSNK2B activates CTNNB1 by phosphorylation.
* RHOA activates ACTG1 group.
* PTPRB activates CTNNB1 by dephosphorylation.
* PTPRF activates CTNNB1 by dephosphorylation.
* PTPN1 activates CTNNB1 by dephosphorylation.
* PTPN6 activates CTNND1 by dephosphorylation.
* PTPRJ activates CTNND1 by dephosphorylation.
* CTNND1 inhibits RHOA.
* TCF7 group (TCF7, TCF7L1, TCF7L2, LEF1) binds CTNNB1.
* IGF1R inhibits CTNNB1 by phosphorylation.
* CTNNB1 activates CTNNB1.
* CDH1 dissociates from CDH1 and CTNNB1.
* IQGAP1 inhibits CTNNB1.
* SRC/115895854 [SRC] inhibits CTNNB1 by phosphorylation.
* YES1 inhibits CTNND1 by phosphorylation.
* YES1 activates FYN and FER by phosphorylation.
* FER inhibits CTNNB1 and CTNND1 by phosphorylation.
* FYN inhibits CTNNB1 and CTNND1 by phosphorylation.
* CTNNA3/CTNNA2/CTNNA1 dissociates from CTNNB1 and ACTG1 group.
* CTNNA3/CTNNA2/CTNNA1 binds TJP1 and AFDN.
* ACTG1 group binds AFDN.
* CDH5 binds CDH5.
* CDH5 binds CTNNB1.
* CTNNB1 binds CCM2.
* CCM2 binds PDCD10 and SMURF1/SMURF2.
* SMURF1/SMURF2 inhibits RHOA by ubiquitination.
* RHOA activates ROCK1/ROCK2.
* ROCK1/ROCK2 activates MYL2 group (MYL2, MYL5, MYL7, MYL9, MYL10, MYL12A, MYL12B, MYL11) by phosphorylation.
* MET inhibits CTNND1 and CTNNB1 by phosphorylation.
* EGFR/ERBB2 inhibits CTNND1 and CTNNB1 by phosphorylation.
* EGFR/ERBB2 acts indirectly on MAPK1/MAPK3.
* MAPK1/MAPK3 acts indirectly on SNAI2.
* FGFR1 acts indirectly on SNAI1.
* TGFBR2/TGFBR1 acts indirectly on SNAI1 and the complex of SMAD4 + SMAD3.
* HEG1 binds KRIT1.
* KRIT1 binds CCM2 and RAP1A/RAP1B.
* RAP1A/RAP1B binds the complex of RASIP1 + RADIL.
* ARHGAP29 binds RASIP1.
* ARHGAP29 inhibits RHOA.
* RASIP1 binds the complex of RASIP1 + RADIL.
* MAP3K7 activates NLK by phosphorylation.

## Genes
* MYL12A (104654121): myosin regulatory light chain 12A isoform X2 [K12757]
* MYL12B (104654122): myosin regulatory light chain 12B [K12757]
* KRIT1 (104654378): krev interaction trapped protein 1 [K17705]
* BAIAP2 (104654943): brain-specific angiogenesis inhibitor 1-associated protein 2 isoform X1 [K05627]
* ACTG1 (104654953): actin, cytoplasmic 2 [K05692]
* RAC3 (104654979): ras-related C3 botulinum toxin substrate 3 isoform X1 [K07861]
* TGFBR2 (104655082): TGF-beta receptor type-2 isoform X1 [K04388; EC 2.7.11.30]
* HEG1 (104655397): protein HEG homolog 1 isoform X1 [K24472]
* ROCK1 (104655463): LOW QUALITY PROTEIN: rho-associated protein kinase 1 [K04514; EC 2.7.11.39]
* YES1 (104655474): tyrosine-protein kinase Yes [K05705; EC 2.7.10.2]
* PDCD10 (104655569): programmed cell death protein 10 [K18269]
* CDH1 (104655589): LOW QUALITY PROTEIN: cadherin-1 [K05689]
* CDH5 (104655679): cadherin-5 [K06533]
* SRC (104655840): proto-oncogene tyrosine-protein kinase Src [K05704; EC 2.7.10.2]
* NECTIN1 (104657223): nectin-1 [K06081]
* SNAI2 (104657246): zinc finger protein SNAI2 [K05706]
* 104657250: actin, cytoplasmic 1-like [K05692]
* TGFBR1 (104657765): TGF-beta receptor type-1 isoform X1 [K04674; EC 2.7.11.30]
* MAP3K7 (104657888): mitogen-activated protein kinase kinase kinase 7 isoform X1 [K04427; EC 2.7.11.25]
* LMO7 (104658312): LIM domain only protein 7 isoform X6 [K06084]
* PTPRB (104658649): receptor-type tyrosine-protein phosphatase beta isoform X2 [K05694; EC 3.1.3.48]
* RAP1B (104658672): ras-related protein Rap-1b [K07836]
* RAP1A (104658932): ras-related protein Rap-1A [K04353]
* 104659174: actin, cytoplasmic 1 [K05692]
* CTNNA3 (104659618): catenin alpha-3 [K05691]
* ACTN1 (104659630): LOW QUALITY PROTEIN: alpha-actinin-1 [K05699]
* TCF7L1 (104659731): transcription factor 7-like 1 isoform X2 [K04490]
* TCF7 (104659811): transcription factor 7 isoform X9 [K02620]
* NECTIN3 (104660645): nectin-3 isoform X5 [K06592]
* WAS (104660661): wiskott-Aldrich syndrome protein isoform X1 [K05747]
* CSNK2A1 (104660810): casein kinase II subunit alpha isoform X1 [K03097; EC 2.7.11.1]
* PARD3 (104661201): partitioning defective 3 homolog isoform X1 [K04237]
* CSNK2B (104661923): casein kinase II subunit beta isoform X1 [K03115]
* SMAD3 (104662580): mothers against decapentaplegic homolog 3 isoform X2 [K23605]
* CDC42 (104663221): cell division control protein 42 homolog [K04393]
* CSNK2A2 (104664070): casein kinase II subunit alpha' isoform X3 [K03097; EC 2.7.11.1]
* TCF7L2 (104664436): transcription factor 7-like 2 isoform X1 [K04491]
* WASF1 (104664499): wiskott-Aldrich syndrome protein family member 1 [K05753]
* SORBS1 (104664673): sorbin and SH3 domain-containing protein 1 isoform X1 [K06086]
* CTNNA2 (104665148): catenin alpha-2 isoform X1 [K05691]
* ACTB (104665228): actin, cytoplasmic 1 [K05692]
* NECTIN4 (104665330): nectin-4 isoform X2 [K06593]
* RAC1 (104665823): ras-related C3 botulinum toxin substrate 1 [K04392]
* WASL (104666010): neural Wiskott-Aldrich syndrome protein [K23612]
* RASIP1 (104666580): ras-interacting protein 1 isoform X1 [K26417]
* RHOA (104667372): transforming protein RhoA [K04513]
* RADIL (104668108): ras-associating and dilute domain-containing protein [K26418]
* PTPRJ (104668433): receptor-type tyrosine-protein phosphatase eta isoform X1 [K05698; EC 3.1.3.48]
* FYN (104668854): tyrosine-protein kinase Fyn isoform X1 [K05703; EC 2.7.10.2]
* PTPRF (104669035): receptor-type tyrosine-protein phosphatase F isoform X1 [K05695; EC 3.1.3.48]
* NLK (104669360): serine/threonine-protein kinase NLK isoform X1 [K04468; EC 2.7.11.24]
* VCL (104669976): vinculin isoform X1 [K05700]
* LEF1 (104670045): lymphoid enhancer-binding factor 1 isoform X1 [K04492]
* PTPRM (104670224): receptor-type tyrosine-protein phosphatase mu isoform X1 [K05693; EC 3.1.3.48]
* CTNNB1 (104670934): catenin beta-1 [K02105]
* MYL7 (104671143): myosin regulatory light chain 2, atrial isoform isoform X2 [K12754]
* CCM2 (104671160): cerebral cavernous malformations 2 protein isoform X3 [K26416]
* WASF3 (104671579): wiskott-Aldrich syndrome protein family member 3 isoform X2 [K06083]
* MYL5 (104671717): myosin light chain 5 isoform X1 [K12753]
* SMURF1 (104672074): E3 ubiquitin-protein ligase SMURF1 isoform X1 [K04678; EC 2.3.2.26]
* CREBBP (104672289): CREB-binding protein isoform X1 [K04498; EC 2.3.1.48]
* 104672769: actin, cytoplasmic 1 [K05692]
* SMAD4 (104672916): mothers against decapentaplegic homolog 4 [K04501]
* FARP2 (104673079): FERM, ARHGEF and pleckstrin domain-containing protein 2 isoform X2 [K06082]
* EP300 (104673260): histone acetyltransferase p300 [K04498; EC 2.3.1.48]
* NECTIN2 (104673464): nectin-2 [K06531]
* MYL2 (104674641): myosin regulatory light chain 2, ventricular/cardiac muscle isoform [K10351]
* ERBB2 (104674848): receptor tyrosine-protein kinase erbB-2 [K05083; EC 2.7.10.1]
* ROCK2 (104675191): rho-associated protein kinase 2 isoform X5 [K17388; EC 2.7.11.39]
* SMURF2 (104675498): E3 ubiquitin-protein ligase SMURF2 isoform X1 [K04678; EC 2.3.2.26]
* FER (104675600): tyrosine-protein kinase Fer isoform X1 [K08889; EC 2.7.10.2]
* WASF2 (104675723): wiskott-Aldrich syndrome protein family member 2 [K05748]
* EGFR (104675886): LOW QUALITY PROTEIN: epidermal growth factor receptor [K04361; EC 2.7.10.1]
* MAPK1 (104676897): mitogen-activated protein kinase 1 [K04371; EC 2.7.11.24]
* IGF1R (104677192): insulin-like growth factor 1 receptor isoform X1 [K05087; EC 2.7.10.1]
* SSX2IP (104677499): afadin- and alpha-actinin-binding protein isoform X1 [K06085]
* CTNND1 (104677680): catenin delta-1 isoform X2 [K05690]
* TJP1 (104678441): tight junction protein ZO-1 isoform X1 [K05701]
* AFDN (104678498): LOW QUALITY PROTEIN: afadin [K05702]
* PTPN1 (104678520): tyrosine-protein phosphatase non-receptor type 1 [K05696; EC 3.1.3.48]
* SNAI1 (104678524): zinc finger protein SNAI1 [K05707]
* IQGAP1 (104679277): ras GTPase-activating-like protein IQGAP1 [K16848]
* INSR (104679498): insulin receptor isoform X1 [K04527; EC 2.7.10.1]
* ARHGAP29 (104679524): rho GTPase-activating protein 29 isoform X1 [K20644]
* FGFR1 (104679640): fibroblast growth factor receptor 1 isoform X2 [K04362; EC 2.7.10.1]
* 104679856: low molecular weight phosphotyrosine protein phosphatase [K14394; EC 3.1.3.2, 3.1.3.48]
* ACTN4 (104679965): alpha-actinin-4 [K05699]
* PTPN6 (104680085): tyrosine-protein phosphatase non-receptor type 6 isoform X2 [K05697; EC 3.1.3.48]
* ACP1 (104680237): low molecular weight phosphotyrosine protein phosphatase isoform X1 [K14394; EC 3.1.3.2, 3.1.3.48]
* MYL9 (104680548): myosin regulatory light polypeptide 9 [K12755]
* MAPK3 (104681150): LOW QUALITY PROTEIN: mitogen-activated protein kinase 3 [K04371; EC 2.7.11.24]
* MYL10 (104681195): LOW QUALITY PROTEIN: myosin regulatory light chain 10 [K12756]
* MYL11 (104681544): myosin regulatory light chain 2, skeletal muscle isoform [K12758]
* CTNNA1 (104681732): catenin alpha-1 [K05691]
* 104681871: actin, cytoplasmic 2-like [K05692]
* RAC2 (104682502): ras-related C3 botulinum toxin substrate 2 [K07860]
* MET (104682633): hepatocyte growth factor receptor [K05099; EC 2.7.10.1]
* 115895854: proto-oncogene tyrosine-protein kinase Src-like [K05704; EC 2.7.10.2]

The pathway described above: Adherens junction - Rhinopithecus roxellana (golden snub-nosed monkey)
KEGG pathway rro04520
Class: Cellular Processes > Cellular community - eukaryotes

Cell-cell adherens junctions (AJs), the most common type of intercellular adhesions, are important for maintaining tissue architecture and cell polarity and can limit cell movement and proliferation. At AJs, E-cadherin serves as an essential cell adhesion molecules (CAMs). The cytoplasmic tail binds beta-catenin, which in turn binds alpha-catenin. Alpha-catenin is associated with F-actin bundles directly and indirectly. The integrity of the cadherin-catenin complex is negatively regulated by phosphorylation of beta-catenin by receptor tyrosine kinases (RTKs) and cytoplasmic tyrosine kinases (Fer, Fyn, Yes, and Src), which leads to dissociation of the cadherin-catenin complex. Integrity of this complex is positively regulated by beta -catenin phosphorylation by casein kinase II, and dephosphorylation by protein tyrosine phosphatases. Changes in the phosphorylation state of beta-catenin affect cell-cell adhesion, cell migration and the level of signaling beta-catenin. Wnt signaling acts as a positive regulator of beta-catenin by inhibiting beta-catenin degradation, which stabilizes beta-catenin, and causes its accumulation. Cadherin may acts as a negative regulator of signaling beta-catenin as it binds beta-catenin at the cell surface and thereby sequesters it from the nucleus. Nectins also function as CAMs at AJs, but are more highly concentrated at AJs than E-cadherin. Nectins transduce signals through Cdc42 and Rac, which reorganize the actin cytoskeleton, regulate the formation of AJs, and strengthen cell-cell adhesion.

## Related pathways
* MAPK signaling pathway; Cytokine-cytokine receptor interaction; Wnt signaling pathway; TGF-beta signaling pathway; Tight junction; Regulation of actin cytoskeleton
